Organism: Sphingomonas paeninsulae. Proteins placed by automatic annotation (unreviewed entries).

Sub-pathway: L-tryptophan from chorismate
Step 3 of 5: phosphoribosylanthranilate isomerase (EC 5.3.1.24). Genes: trpF (D3Y57_18795, A0A494TKN1)
  N-(5-phospho-beta-D-ribosyl)anthranilate = 1-(2-carboxyphenylamino)-1-deoxy-D-ribulose 5-phosphate [RHEA:21540]
Step 4 of 5: indole-3-glycerol-phosphate synthase (EC 4.1.1.48). Genes: trpC (D3Y57_18660, A0A494TDH4)
  1-(2-carboxyphenylamino)-1-deoxy-D-ribulose 5-phosphate + H(+) = (1S,2R)-1-C-(indol-3-yl)glycerol 3-phosphate + CO2 + H2O [RHEA:23476]
Step 5 of 5: tryptophan synthase (EC 4.2.1.20). Genes: trpB (D3Y57_18790, A0A494TJP2), trpA (D3Y57_18785, A0A494TP05)
  (1S,2R)-1-C-(indol-3-yl)glycerol 3-phosphate + L-serine = D-glyceraldehyde 3-phosphate + L-tryptophan + H2O [RHEA:10532]

Pathway: L-tryptophan biosynthesis (amino-acid biosynthesis) in Sphingomonas paeninsulae.
